UDP-alpha-D-xylose biosynthesis in Thermanaerothrix daxensis

Class: Nucleotide-sugar biosynthesis. Proteins placed by automatic annotation (unreviewed entries).

Other members. Genes: SE15_08325 (A0A0P6Y271)
